Cell cycle organisation > DNA replication > elongation > single-stranded-DNA binding RPA complex > component RPA1
Sequoiadendron giganteum, MapMan bin assignment (PLAZA 5.0)

Identifier: 13.2.3.5.1
Parent bin: Cell cycle organisation > DNA replication > elongation > single-stranded-DNA binding RPA complex

Genes assigned to this bin (9):
SEGI_23554 SEGI_11933 SEGI_39914 SEGI_32406 SEGI_35352 SEGI_17936 SEGI_26459 SEGI_19719 SEGI_00714
